Staphylococcus coagulans 1031336

Carbohydrate-active enzymes of this genome, by CAZy family (locus or protein name [GenBank protein]).
Taxonomy ID: 74706
Lineage: cellular organisms; Bacteria; Bacillati; Bacillota; Bacilli; Caryophanales; Staphylococcaceae; Staphylococcus
Glycoside Hydrolases (GH) in 16 proteins; GlycosylTransferases (GT) in 24 proteins; Carbohydrate Esterases (CE) in 1 proteins; Carbohydrate-Binding Modules (CBM) in 4 proteins

GH1 (2): KM149_07210 (LacG) [UNB47681.1]; KM149_01000 [UNB48742.1]
GH5 (1): KM149_00940 [UNB48731.1]
GH32 (2): KM149_00470 [UNB48645.1]; KM149_04170 [UNB49341.1]
GH35 (1): KM149_01120 [UNB48765.1]
GH36 (1): KM149_00425 [UNB48636.1]
GH46 (1): KM149_00935 [UNB48730.1]
GH73 (5): KM149_09695 [UNB48147.1]; KM149_08875 [UNB47997.1]; KM149_01880 [UNB48905.1]; KM149_05140 [UNB49497.1]; KM149_03015 [UNB49121.1]
GH101 (1): KM149_01095 [UNB48760.1]
GH170 (1): KM149_00750 [UNB48694.1]
GHnc (1): KM149_02215 [UNB48969.1]
GT2 (4): KM149_10335 [UNB48265.1]; KM149_08830 [UNB47988.1]; KM149_01935 [UNB48916.1]; KM149_01940 [UNB48917.1]
GT4 (9): KM149_08840 [UNB47990.1]; KM149_08800 [UNB47982.1]; KM149_08755 [UNB47975.1]; KM149_08825 [UNB47987.1]; KM149_06610 (BshA) [UNB47569.1]; KM149_02690 [UNB49060.1]; KM149_01405 (GtfA) [UNB48818.1]; KM149_01475 (GtfA) [UNB48831.1]; KM149_01675 [UNB48870.1]
GT8 (2): KM149_01480 (GtfB) [UNB48832.1]; KM149_01410 (GtfB) [UNB48819.1]
GT26 (1): KM149_10705 [UNB48335.1]
GT28 (2): KM149_06770 [UNB47598.1]; KM149_09070 [UNB48031.1]
GT51 (3): KM149_06650 [UNB47577.1]; KM149_04570 (SgtB) [UNB49418.1]; KM149_05350 [UNB49537.1]
GT119 (2): KM149_03990 [UNB49308.1]; KM149_08500 [UNB47925.1]
GTnc (1): KM149_10365 [UNB48271.1]
CE9 (1): KM149_01145 (NagA) [UNB48770.1]
CBM50 (2): KM149_06510 [UNB47550.1]; KM149_00850 (SpA) [UNB48713.1]
CBM50+CBM50 (1): KM149_10575 [UNB49721.1]
CBM50+CBM50+CBM50+CBM50 (1): KM149_11565 [UNB49727.1]